Phospholipid metabolism in Microbacterium hydrocarbonoxydans

Class: Lipid metabolism. Proteins placed by automatic annotation (unreviewed entries).

Other members. Genes: pgsA2 (RS84_03280, A0A0M2HIS3), SAMN04489807_2296 (A0A1H4MZW8)
